# Guanine nucleotide-binding protein G(q) (G protein alpha q subunit, Galphaq, UniProt Q9V6E2)

Organism: Drosophila melanogaster

## Function
Guanine nucleotide-binding proteins (G proteins) are involved as modulators or transducers in various transmembrane signaling systems. Could be the transducin analog, an amplifier and one of the transducers of a visual impulse that performs the coupling between opsin and cGMP-phosphodiesterase. Could mediate a subset of olfactory and gustatory responses.

## Regulation
G protein-coupled receptor activates (+) [Guanine nucleotide-binding protein G(q):Guanosine diphosphate]
[Guanine nucleotide-binding protein G(q):Guanosine triphosphate] activates (+) Phospholipase C, beta 1